Proline biosynthesis in Tepidiforma bonchosmolovskayae 3753O

Genome GCF_008838325.1 (Chloroflexota); 3 of 4 orthologous groups present.

- ProB, Glutamate 5-kinase (COG0263; EC 2.7.2.11): Tbon_RS08190 (WP_158067238.1, 369 aa)
- ProA, Gamma-glutamyl phosphate reductase (COG0014; EC 1.2.1.41): Tbon_RS04405 (WP_158066492.1, 423 aa)
- ProC, Pyrroline-5-carboxylate reductase (COG0345; EC 1.5.1.2): Tbon_RS10635 (WP_158067684.1, 263 aa)
Not found in this genome: OCDMu (COG2423)
